taxiphyllin bioactivation

Organism: Escherichia coli Nissle 1917
Source: ECOL316435-WGSCyc 22.0 (computationally predicted pathway/genome database)

Identifier: PWY-7089
Pathway class: Cyanogenic Glucosides Degradation
Evidence: computational

Reaction steps:
1. taxiphyllin + H2O => 4-hydroxybenzaldehyde + hydrogen cyanide + β-D-glucose (EC 3.2.1.21; RXN-13600)
   enzyme: Periplasmic beta-glucosidase, encoded by GNBM-103

Genes (1): GNBM-103
